Transport, Outer Membrane Porin in Micromonospora inositola DSM 43819
Subsystem of EMBL GEMs Micromonospora inositola DSM 43819, a genome-scale metabolic model of Micromonospora inositola DSM 43819. It holds 53 reactions and 1 gene.
The model file names no subsystems; reactions are grouped by the subsystem or pathway that their identifiers have in BiGG, VMH, KEGG or MetaCyc, so a group may be only a fragment of its pathway.

1. 23cAMP transport via diffusion (extracellular to periplasm) (23CAMPtex)
   2',3'-Cyclic AMP [extracellular space] <-> 2',3'-Cyclic AMP [periplasm]

2. 23cCMP transport via diffusion (extracellular to periplasm) (23CCMPtex)
   2',3'-Cyclic CMP [extracellular space] <-> 2',3'-Cyclic CMP [periplasm]

3. 23cGMP transport via diffusion (extracellular to periplasm) (23CGMPtex)
   2',3'-Cyclic GMP [extracellular space] <-> 2',3'-Cyclic GMP [periplasm]

4. 23cUMP transport via diffusion (extracellular to periplasm) (23CUMPtex)
   2',3'-Cyclic UMP [extracellular space] <-> 2',3'-Cyclic UMP [periplasm]

5. LalaDgluMdapDala (pentapeptide) transport via diffusion (extracellular to periplasm) (4PEPTtex)
   L-alanine-D-glutamate-meso-2,6-diaminoheptanedioate-D-alanine [extracellular space] <-> L-alanine-D-glutamate-meso-2,6-diaminoheptanedioate-D-alanine [periplasm]

6. Adenine transport via diffusion (extracellular to periplasm) (ADEtex)
   Adenine [extracellular space] <-> Adenine [periplasm]

7. Agmatine transport via diffusion (extracellular to periplasm) (AGMtex)
   Agmatine [extracellular space] <-> Agmatine [periplasm]

8. AMP transport via diffusion (extracellular to periplasm) (AMPtex)
   AMP [extracellular space] <-> AMP [periplasm]

9. L-arabinose transport via diffusion (extracellular to periplasm) (ARBtex)
   L-Arabinose [extracellular space] <-> L-Arabinose [periplasm]

10. L-arginine transport via diffusion (extracellular to periplasm) (ARGtex)
   L-Arginine [extracellular space] <-> L-Arginine [periplasm]

11. Arsenite transport via diffusion (extracellular to periplasm) (ASO3tex)
   Arsenite [extracellular space] <-> Arsenite [periplasm]

12. Calcium (Ca+2) transport via diffusion (extracellular to periplasm) (CA2tex), EC 3.6.3.8
   Calcium [extracellular space] <-> Calcium [periplasm]

13. CMP transport via diffusion (extracellular to periplasm) (CMPtex)
   CMP [extracellular space] <-> CMP [periplasm]

14. Cobalt (Co+2) transport via diffusion (extracellular to periplasm) (COBALT2tex)
   Co2+ [extracellular space] <-> Co2+ [periplasm]

15. Copper (Cu+2) transport via diffusion (extracellular to periplasm) (CU2tex)
   Cu2+ [extracellular space] <-> Cu2+ [periplasm]

16. D-Alanine transport via diffusion (extracellular to periplasm) (DALAtex)
   D-Alanine [extracellular space] <-> D-Alanine [periplasm]

17. DAMP transport via diffusion (extracellular to periplasm) (DAMPtex)
   DAMP [extracellular space] <-> DAMP [periplasm]

18. D-arabinose transport via diffusion (extracellular to periplasm) (DARBtex)
   D Arabinose [extracellular space] <-> D Arabinose [periplasm]
   Genes: WP_089014339.1

19. Decanoate transport via diffusion (extracellular to periplasm) (DCAtex)
   Decanoate (n-C10:0) [extracellular space] <-> Decanoate (n-C10:0) [periplasm]

20. DCMP transport via diffusion (extracellular to periplasm) (DCMPtex)
   DCMP [extracellular space] <-> DCMP [periplasm]

21. DGMP transport via diffusion (extracellular to periplasm) (DGMPtex)
   DGMP [extracellular space] <-> DGMP [periplasm]

22. Deoxyguanosine transport via diffusion (extracellular to periplasm) (DGSNtex)
   Deoxyguanosine [extracellular space] <-> Deoxyguanosine [periplasm]

23. D-lactate transport via diffusion (extracellular to periplasm) (D_LACtex)
   D-Lactate [extracellular space] <-> D-Lactate [periplasm]

24. DTMP transport via diffusion (extracellular to periplasm) (DTMPtex)
   DTMP [extracellular space] <-> DTMP [periplasm]

25. Iron (II) transport via diffusion (extracellular to periplasm) (FE2tex)
   Fe2+ [extracellular space] <-> Fe2+ [periplasm]

26. D-gluconate transport via diffusion (extracellular to periplasm) (GLCNtex)
   D-Gluconate [extracellular space] <-> D-Gluconate [periplasm]

27. L-glutamine transport via diffusion (extracellular to periplasm) (GLNtex)
   L-Glutamine [extracellular space] <-> L-Glutamine [periplasm]

28. GMP transport via diffusion (extracellular to periplasm) (GMPtex)
   GMP [extracellular space] <-> GMP [periplasm]

29. Guanosine transport via diffusion (extracellular to periplasm) (GSNtex)
   Guanosine [extracellular space] <-> Guanosine [periplasm]

30. H2O transport via diffusion (extracellular to periplasm) (H2Otex)
   H2O [extracellular space] <-> H2O [periplasm]
   Genes: none (spontaneous)

31. H2s transport via diffusion (extracellular to periplasm) (H2Stex)
   Hydrogen sulfide [extracellular space] <-> Hydrogen sulfide [periplasm]

32. 3-hydroxycinnamic acid transport via diffusion (extracellular to periplasm) (HCINNMtex)
   3-hydroxycinnamic acid [extracellular space] <-> 3-hydroxycinnamic acid [periplasm]

33. 3-(3-hydroxyphenyl)propionate transport via diffusion (extracellular to periplasm) (HPPPNtex)
   3-(3-hydroxy-phenyl)propionate [extracellular space] <-> 3-(3-hydroxy-phenyl)propionate [periplasm]

34. IMP transport via diffusion (extracellular to periplasm) (IMPtex)
   IMP [extracellular space] <-> IMP [periplasm]

35. Potassium transport via diffusion (extracellular to periplasm) (Ktex)
   Potassium [extracellular space] <-> Potassium [periplasm]

36. L-lactate transport via diffusion (extracellular to periplasm) (L_LACtex)
   L-Lactate [extracellular space] <-> L-Lactate [periplasm]

37. Magnesium (Mg+2) transport via diffusion (extracellular to periplasm) (MG2tex)
   Magnesium [extracellular space] <-> Magnesium [periplasm]

38. Ammonia transport via diffusion (extracellular to periplasm) (NH4tex)
   Ammonium [extracellular space] <-> Ammonium [periplasm]
   Genes: none (spontaneous)

39. Octanoate transport via diffusion (extracellular to periplasm) (OCTAtex)
   Octanoate (n-C8:0) [extracellular space] <-> Octanoate (n-C8:0) [periplasm]

40. Propionate transport via diffusion (PPAtex)
   Propionate (n-C3:0) [extracellular space] <-> Propionate (n-C3:0) [periplasm]

41. L-Prolinylglycine transport via diffusion (extracellular to periplasm) (PROGLYtex)
   L-Prolinylglycine [extracellular space] <-> L-Prolinylglycine [periplasm]

42. Ribose transport via diffusion (extracellular to periplasm) (RIBtex)
   D-Ribose [extracellular space] <-> D-Ribose [periplasm]

43. Shikimate transport via diffusion (extracellular to periplasm) (SKMtex)
   Shikimate [extracellular space] <-> Shikimate [periplasm]

44. Sulfate transport via diffusion (extracellular to periplasm) (SO4tex)
   Sulfate [extracellular space] <-> Sulfate [periplasm]

45. Spermidine transport via diffusion (extracellular to periplasm) (SPMDtex)
   Spermidine [extracellular space] <-> Spermidine [periplasm]

46. Sucrose transport transport via diffusion (extracellular to periplasm) (SUCRtex)
   Sucrose [extracellular space] <-> Sucrose [periplasm]

47. D-tartrate transport via diffusion (extracellular to periplasm) (TARTRDtex)
   D-tartrate [extracellular space] <-> D-tartrate [periplasm]

48. Trehalose transport via diffusion (extracellular to periplasm) (TREtex)
   Trehalose [extracellular space] <-> Trehalose [periplasm]

49. UMP transport via diffusion (extracellular to periplasm) (UMPtex)
   UMP [extracellular space] <-> UMP [periplasm]

50. Uracil transport via diffusion (extracellular to periplasm) (URAtex)
   Uracil [extracellular space] <-> Uracil [periplasm]

51. XMP transport via diffusion (extracellular to periplasm) (XMPtex)
   Xanthosine 5'-phosphate [extracellular space] <-> Xanthosine 5'-phosphate [periplasm]

52. Xanthosine transport via diffusion (extracellular to periplasm) (XTSNtex)
   Xanthosine [extracellular space] <-> Xanthosine [periplasm]

53. Zinc (Zn+2) transport via diffusion (extracellular to periplasm) (Zn2tex)
   Zinc [extracellular space] <-> Zinc [periplasm]